AGORA2 Klebsiella pneumoniae ERR2221297: Glycine, serine, alanine, and threonine metabolism
Organism: Klebsiella pneumoniae ERR2221297
25 reactions and 36 genes.
Reactions are grouped by the subsystem they have in other AGORA2 strains.

reaction | equation | compartment | EC | gene rule | PMID
Aminoacetone:Oxygen Oxidoreductase (Deaminating) (Flavin-Containing) | ammonioacetone + H2O + O2 -> Hydrogen peroxide + methylglyoxal + Ammonium | cytoplasm | 1.4.3.21, 1.4.3.4, 1.4.3.6 | ERR2221297.contigs.RAST.CDS.1589 | -
aspartate kinase, irreversible | L-aspartate + ATP -> 4-Phospho-L-aspartate + ADP | cytoplasm | - | ERR2221297.contigs.RAST.CDS.3034 or ERR2221297.contigs.RAST.CDS.750 or ERR2221297.contigs.RAST.CDS.2120 | -
aspartate-semialdehyde dehydrogenase | L-Aspartate 4-semialdehyde + NADP+ + phosphate <-> 4-Phospho-L-aspartate + H+ + NADPH | cytoplasm | 1.2.1.11 | ERR2221297.contigs.RAST.CDS.5638 or ERR2221297.contigs.RAST.CDS.4426 | -
choline dehydrogenase | Choline + NAD+ -> betaine aldehyde + H+ + NADH | cytoplasm | 1.1.1.-, 1.1.1.1 | ERR2221297.contigs.RAST.CDS.2395 | -
betaine-aldehyde dehydrogenase | betaine aldehyde + H2O + NAD+ -> glycine betaine + 2 H+ + NADH | cytoplasm | 1.2.1.8 | ERR2221297.contigs.RAST.CDS.2396 | -
betaine-aldehyde dehydrogenase | betaine aldehyde + H2O + NADP+ -> glycine betaine + 2 H+ + NADPH | cytoplasm | 1.2.1.8 | ERR2221297.contigs.RAST.CDS.2396 | -
pro-D[c]:oxygen oxidoreductase (deaminating) | O2 + D-proline -> 1-pyrroline-2-carboxylate + Hydrogen peroxide + H+ | cytoplasm | 1.4.3.3 | ERR2221297.contigs.RAST.CDS.813 | -
homoserine dehydrogenase (NADH) | L-homoserine + NAD+ <-> L-Aspartate 4-semialdehyde + H+ + NADH | cytoplasm | 1.1.1.3 | ERR2221297.contigs.RAST.CDS.2120 or ERR2221297.contigs.RAST.CDS.750 | -
homoserine dehydrogenase (NADPH) | L-homoserine + NADP+ <-> L-Aspartate 4-semialdehyde + H+ + NADPH | cytoplasm | 1.1.1.3 | ERR2221297.contigs.RAST.CDS.2120 or ERR2221297.contigs.RAST.CDS.750 | -
homoserine kinase | ATP + L-homoserine -> ADP + H+ + O-phosphonato-L-homoserine(2-) | cytoplasm | 2.7.1.39 | ERR2221297.contigs.RAST.CDS.5336 or ERR2221297.contigs.RAST.CDS.749 | -
Threonine Synthase | H2O + O-phosphonato-L-homoserine(2-) -> phosphate + L-threonine | cytoplasm | 4.2.3.1 | ERR2221297.contigs.RAST.CDS.748 | -
Threonine aldolase | L-threonine -> Acetaldehyde + Glycine | cytoplasm | - | ERR2221297.contigs.RAST.CDS.2717 | -
glycine-cleavage complex | Glycine + H+ + Lipoylprotein -> S-Aminomethyldihydrolipoylprotein + CO2 | cytoplasm | 1.4.4.2 | ERR2221297.contigs.RAST.CDS.3545 | -
glycine cleavage complex | S-Aminomethyldihydrolipoylprotein + 5,6,7,8-Tetrahydrofolate -> Dihydrolipolprotein + 5,10-Methylenetetrahydrofolate + Ammonium | cytoplasm | 2.1.2.10 | ERR2221297.contigs.RAST.CDS.3547 and ERR2221297.contigs.RAST.CDS.3546 | -
glycine-cleavage complex | Dihydrolipolprotein + NAD+ -> H+ + Lipoylprotein + NADH | cytoplasm | 1.8.1.4 | (ERR2221297.contigs.RAST.CDS.3546 and ERR2221297.contigs.RAST.CDS.3545) or (ERR2221297.contigs.RAST.CDS.3546 and unknown genes | -
glycine C-acetyltransferase irreversible | Acetyl-CoA + Glycine -> L-2-amino-3-oxobutanoic acid + CoA | cytoplasm | - | ERR2221297.contigs.RAST.CDS.4243 | -
Glycine N-Methyltransferase | S-Adenosyl-L-methionine + Glycine -> S-Adenosyl-L-homocysteine + H+ + Sarcosine | cytoplasm | 2.1.1.156, 2.1.1.162, 2.1.1.20 | - | -
L-threonine dehydrogenase | NAD+ + L-threonine -> L-2-amino-3-oxobutanoic acid + H+ + NADH | cytoplasm | 1.1.1.103 | ERR2221297.contigs.RAST.CDS.4244 | -
L-Threonine Deaminase | L-threonine -> 2-Oxobutanoate + Ammonium | cytoplasm | 4.3.1.19 | ERR2221297.contigs.RAST.CDS.5048 or ERR2221297.contigs.RAST.CDS.692 | -
3-Phospho-D-glycerateNAD+ 2-oxidoreductase | 3-Phospho-D-glycerate + NAD+ <-> 3-phosphonatooxypyruvate(3-) + H+ + NADH | cytoplasm | 1.1.1.95 | ERR2221297.contigs.RAST.CDS.462 or ERR2221297.contigs.RAST.CDS.5074 or ERR2221297.contigs.RAST.CDS.3167 or ERR2221297.contigs.RAST.CDS.5806 or ERR2221297.contigs.RAST.CDS.2448 or ERR2221297.contigs.RAST.CDS.1243 or ERR2221297.contigs.RAST.CDS.4364 or ERR2221297.contigs.RAST.CDS.3554 or ERR2221297.contigs.RAST.CDS.3728 | -
Phosphoserine Transaminase | 3-phosphonatooxypyruvate(3-) + L-glutamate -> 2-Oxoglutarate + O-Phospho-L-serine | cytoplasm | 2.6.1.52 | ERR2221297.contigs.RAST.CDS.2750 | -
Phosphoserine Phosphatase (L-Serine) | H2O + O-Phospho-L-serine -> phosphate + L-serine | cytoplasm | 3.1.3.3 | ERR2221297.contigs.RAST.CDS.765 or ERR2221297.contigs.RAST.CDS.1555 or ERR2221297.contigs.RAST.CDS.3693 | -
glycine hydroxymethyltransferase | L-serine + 5,6,7,8-Tetrahydrofolate -> Glycine + H2O + 5,10-Methylenetetrahydrofolate | cytoplasm | - | ERR2221297.contigs.RAST.CDS.4108 | -
serine-pyruvate aminotransferase | Pyruvate + L-serine <-> L-alanine + 3-hydroxypyruvate | cytoplasm | 2.6.1.51 | ERR2221297.contigs.RAST.CDS.5649 and ERR2221297.contigs.RAST.CDS.5649 | -
d_Serine deaminase | D-serine -> Ammonium + Pyruvate | cytoplasm | 4.3.1.18 | ERR2221297.contigs.RAST.CDS.1177 | -

Genes: ERR2221297.contigs.RAST.CDS.1589, ERR2221297.contigs.RAST.CDS.5638, ERR2221297.contigs.RAST.CDS.4426, ERR2221297.contigs.RAST.CDS.3034, ERR2221297.contigs.RAST.CDS.750, ERR2221297.contigs.RAST.CDS.2120, ERR2221297.contigs.RAST.CDS.2396, ERR2221297.contigs.RAST.CDS.2395, ERR2221297.contigs.RAST.CDS.813, ERR2221297.contigs.RAST.CDS.3545, ERR2221297.contigs.RAST.CDS.3547, ERR2221297.contigs.RAST.CDS.3546, ERR2221297.contigs.RAST.CDS.4108, ERR2221297.contigs.RAST.CDS.4243, ERR2221297.contigs.RAST.CDS.5336, ERR2221297.contigs.RAST.CDS.749, ERR2221297.contigs.RAST.CDS.462, ERR2221297.contigs.RAST.CDS.5074, ERR2221297.contigs.RAST.CDS.3167, ERR2221297.contigs.RAST.CDS.5806, ERR2221297.contigs.RAST.CDS.2448, ERR2221297.contigs.RAST.CDS.1243, ERR2221297.contigs.RAST.CDS.4364, ERR2221297.contigs.RAST.CDS.3554, ERR2221297.contigs.RAST.CDS.3728, ERR2221297.contigs.RAST.CDS.2750, ERR2221297.contigs.RAST.CDS.765, ERR2221297.contigs.RAST.CDS.1555, ERR2221297.contigs.RAST.CDS.3693, ERR2221297.contigs.RAST.CDS.1177, ERR2221297.contigs.RAST.CDS.5649, ERR2221297.contigs.RAST.CDS.2717, ERR2221297.contigs.RAST.CDS.4244, ERR2221297.contigs.RAST.CDS.5048, ERR2221297.contigs.RAST.CDS.692, ERR2221297.contigs.RAST.CDS.748